Organism: Hypsibius exemplaris. Proteins placed by automatic annotation (unreviewed entries).

Sub-pathway: (R)-lactate from methylglyoxal
Step 1 of 2: lactoylglutathione lyase (EC 4.4.1.5). Genes: BV898_00996 (A0A1W0XCV5)
  (R)-S-lactoylglutathione = methylglyoxal + glutathione [RHEA:19069]

Pathway: methylglyoxal degradation (secondary metabolite metabolism) in Hypsibius exemplaris.
